Acetyl-CoA biosynthesis in Desulfotalea psychrophila LSv54

Class: Metabolic intermediate biosynthesis. Proteins placed by automatic annotation (unreviewed entries).

Sub-pathway: acetyl-CoA from acetate
Step 2 of 2: phosphate acetyltransferase (EC 2.3.1.8). Genes: DP0558 (Q6AQT6)
  acetyl-CoA + phosphate = acetyl phosphate + CoA [RHEA:19521]
